EMBL GEMs Lactobacillus oeni DSM 19972: Citric Acid Cycle
Organism: Lactobacillus oeni DSM 19972
4 reactions and 5 genes.
The model file names no subsystems; reactions are grouped by the subsystem or pathway that their identifiers have in BiGG, VMH, KEGG or MetaCyc, so a group may be only a fragment of its pathway.

- Citrate -> Acetate + Oxaloacetate in the cytosol. Citrate lyase (EC 4.1.3.6), encoded by WP_057895713.1 and WP_057895714.1 and WP_057895715.1.
- L-Malate + NAD+ <-> H+ + NADH + Oxaloacetate in the cytosol. Malate dehydrogenase (EC 1.1.1.37), encoded by WP_057896323.1.
- Fumarate + H2O <-> L-Malate in the cytosol. Fumarase (EC 4.2.1.2), encoded by WP_057895741.1.
- ATP + CoA + Succinate <-> ADP + Phosphate + Succinyl-CoA in the cytosol. Succinyl-CoA synthetase (ADP-forming) (EC 6.2.1.5), no gene assigned.